One subsystem of AGORA2 Clostridium pasteurianum BC1, a genome-scale metabolic model of Clostridium pasteurianum BC1, version 2.01: 10 reactions and 10 genes.

- Citrate <=> cis-Aconitate + H2O in the cytosol. aconitase (half-reaction A, Citrate hydro-lyase) (EC 4.2.1.3), encoded by unknown gene and CLOPA_RS16175. MetaNetX MNXR443.
- cis-Aconitate + H2O <=> Isocitrate in the cytosol. aconitase (half-reaction B, Isocitrate hydro-lyase) (EC 4.2.1.3), encoded by unknown gene and CLOPA_RS16175. MetaNetX MNXR30609.
- Isocitrate + NAD+ <=> 2-Oxoglutarate + CO2 + NADH in the cytosol. isocitrate dehydrogenase NAD (EC 1.1.1.41), encoded by CLOPA_RS16170. MetaNetX MNXR31728.
- Isocitrate + NADP+ <=> 2-Oxoglutarate + CO2 + NADPH in the cytosol. isocitrate dehydrogenase (NADP) (EC 1.1.1.42), no gene assigned.
- 2-Demethylmenaquinol 8 + Fumarate => 2-Demethylmenaquinone 8 + Succinate in the cytosol. fumarate reductase (EC 1.3.99.1), no gene assigned. MetaNetX MNXR69006.
- Fumarate + Ubiquinol-8 => Ubiquinone-8 + Succinate in the cytosol. fumarate reductase (EC 1.3.99.1), no gene assigned.
- Fumarate + H2O <=> L-malate in the cytosol. Fumarase (EC 4.2.1.2), encoded by CLOPA_RS21095 or CLOPA_RS21090. Rhea 12463; KEGG R01082; MetaNetX MNXR99705.
- L-malate + NAD+ => CO2 + NADH + Pyruvate in the cytosol. malic enzyme (NAD) (EC 1.1.1.38), encoded by CLOPA_RS09605. MetaNetX MNXR3470.
- CO2 + Reduced ferredoxin + Succinyl-CoA => 2-Oxoglutarate + CoA + Oxidized ferredoxin + H+ in the cytosol. 2-oxoglutarate synthase (irreversible), encoded by CLOPA_RS17440 or CLOPA_RS17430 or CLOPA_RS17435 or CLOPA_RS17445.
- ATP + Oxaloacetate <=> ADP + CO2 + Phosphoenolpyruvate in the cytosol. phosphoenolpyruvate carboxykinase (EC 4.1.1.49), encoded by CLOPA_RS16155. MetaNetX MNXR4383.

Genes: CLOPA_RS16175, CLOPA_RS21095, CLOPA_RS21090, CLOPA_RS16170, CLOPA_RS09605, CLOPA_RS17440, CLOPA_RS17430, CLOPA_RS17435, CLOPA_RS17445, CLOPA_RS16155

Subsystem: Citric acid cycle